Organism: Gemmatimonas phototrophica. Proteins placed by automatic annotation (unreviewed entries).

Sub-pathway: UDP from UMP (UMPK route)
Step 1 of 1: UMP kinase (EC 2.7.4.22). Genes: pyrH (GEMMAAP_09545, A0A143BIY0)
  UMP + ATP = UDP + ADP [RHEA:24400]

Sub-pathway: CTP from UDP
Step 2 of 2: CTP synthase (glutamine hydrolyzing) (EC 6.3.4.2). Genes: pyrG (GEMMAAP_08825, A0A143BJY1)
  UTP + L-glutamine + ATP + H2O = CTP + L-glutamate + ADP + phosphate + 2 H(+) [RHEA:26426]
  UTP + NH4(+) + ATP = CTP + ADP + phosphate + 2 H(+) [RHEA:16597]
  L-glutamine + H2O = L-glutamate + NH4(+) [RHEA:15889]

Pathway: CTP biosynthesis via de novo pathway (pyrimidine metabolism) in Gemmatimonas phototrophica.
